L-kynurenine degradation in Hyaloscypha hepaticicola

Class: Amino-acid degradation. Proteins placed by automatic annotation (unreviewed entries).

Sub-pathway: L-alanine and anthranilate from L-kynurenine
Step 1 of 1: kynureninase (EC 3.7.1.3). Genes: BNA5 (NA56DRAFT_640053, A0A2J6QQ65)
  L-kynurenine + H2O = anthranilate + L-alanine + H(+) [RHEA:16813]
  3-hydroxy-L-kynurenine + H2O = 3-hydroxyanthranilate + L-alanine + H(+) [RHEA:25143]
Step 1 of 1: kynureninase (EC 3.7.1.3). Genes: BNA5 (NA56DRAFT_592015, A0A2J6QIU6)
  3-hydroxy-L-kynurenine + H2O = 3-hydroxyanthranilate + L-alanine + H(+) [RHEA:25143]
  L-kynurenine + H2O = anthranilate + L-alanine + H(+) [RHEA:16813]
